Organism: Oryza sativa Japonica Group
Source: MapMan bin assignment (MapMan store resource 541)

Genes assigned to this bin (1):
- LOC_Os02g22070

MapMan bin: RNA processing > organelle machinery > pre-RNA splicing > plastidial RNA splicing > splicing factor (HPE1)
Identifier: 16.6.1.1.4
Parent bin: RNA processing > organelle machinery > pre-RNA splicing > plastidial RNA splicing
